RNA polymerase in Desulfosediminicola ganghwensis IMCC35004

Genome GCF_005116675.2 (Thermodesulfobacteriota); 7 of 16 orthologous groups present.

- RpoA, DNA-directed RNA polymerase, alpha subunit/40 kD subunit (COG0202): FCL45_RS21765 (WP_136798059.1, 345 aa)
- RpoB, DNA-directed RNA polymerase, beta subunit/140 kD subunit (COG0085): FCL45_RS21935 (WP_136798089.1, 1359 aa)
- RpoC, DNA-directed RNA polymerase, beta' subunit/160 kD subunit (COG0086): FCL45_RS21930 (WP_136798088.1, 1348 aa)
- RpoD, DNA-directed RNA polymerase, sigma subunit (sigma70/sigma32) (COG0568): FCL45_RS13855 (WP_136795891.1, 444 aa), FCL45_RS15240 (WP_136796673.1, 330 aa), FCL45_RS23950 (WP_136795197.1, 550 aa)
- RpoE, DNA-directed RNA polymerase specialized sigma subunit, sigma24 family (COG1595): FCL45_RS10675 (WP_228721498.1, 189 aa), FCL45_RS17735 (WP_136798346.1, 189 aa), FCL45_RS19235 (WP_136797710.1, 192 aa)
- RpoN, DNA-directed RNA polymerase specialized sigma subunit, sigma54 homolog (COG1508): FCL45_RS03330 (WP_136796057.1, 486 aa)
- RpoZ, DNA-directed RNA polymerase, subunit K/omega (COG1758): FCL45_RS15520 (WP_136796621.1, 89 aa)
Not found in this genome: RpoE (COG3343), RpoEps (COG5503), RpoF (COG1460), FliA (COG1191), RPB5 (COG2012), RPB7 (COG1095), RPB9 (COG1594), RPB11 (COG1761), RPC10 (COG1996)
